Pyrimidine biosynthesis in Candidatus Symbiobacter mobilis CR

Genome GCF_000477435.1 (Betaproteobacteria); 10 of 10 orthologous groups present.

- PyrB, Asparta (COG0540; Hte carbamoyltransferase, catalytic subunit): CENROD_RS06860 (WP_022773284.1, 328 aa)
- PyrC, Dihydroorotase (COG0418; EC 3.5.2.3): CENROD_RS09525 (WP_022775270.1, 351 aa)
  (S)-dihydroorotate + H2O = N-carbamoyl-L-aspartate + H(+)
- AllB, Dihydroorotase (COG0044; EC 3.5.2.3): CENROD_RS06855 (WP_022773280.1, 443 aa)
  (S)-dihydroorotate + H2O = N-carbamoyl-L-aspartate + H(+)
- PyrD, Dihydroorotate dehydrogenase (COG0167; EC 1.3.5.2): CENROD_RS04780 (WP_022771979.1, 369 aa)
  (S)-dihydroorotate + a quinone = orotate + a quinol
- PyrE, Orotate phosphoribosyltransferase (COG0461; EC 2.4.2.10): CENROD_RS01580 (WP_022771309.1, 226 aa)
  orotidine 5'-phosphate + diphosphate = orotate + 5-phospho-alpha-D-ribose 1-diphosphate
- PyrF, Orotidine-5'-phosphate decarboxylase (COG0284; EC 4.1.1.23): CENROD_RS09480 (WP_022775244.1, 291 aa)
  orotidine 5'-phosphate + H(+) = UMP + CO2
- Adk, Adenylate kinase (COG0563; EC 2.7.4.3): CENROD_RS09940 (WP_022775572.1, 218 aa)
  AMP + ATP = 2 ADP
- PyrH, Uridylate kinase (COG0528; EC 2.7.4.22): CENROD_RS00130 (WP_051360395.1, 254 aa)
  UMP + ATP = UDP + ADP
- Ndk, Nucleoside diphosphate kinase (COG0105; EC 2.7.4.6): CENROD_RS08340 (WP_022774433.1, 140 aa)
  (1) a ribonucleoside 5'-diphosphate + ATP = a ribonucleoside 5'-triphosphate + ADP. (2) a 2'-deoxyribonucleoside 5'-diphosphate + ATP = a 2'-deoxyribonucleoside 5'-triphosphate + ADP
- PyrG, CTP synthase (UTP-ammonia lyase) (COG0504; EC 6.3.4.2): CENROD_RS01155 (WP_022771224.1, 555 aa)
  UTP + L-glutamine + ATP + H2O = CTP + L-glutamate + ADP + phosphate + 2 H(+)
